One subsystem of AGORA2 Flavonifractor plautii ERR2221305, a genome-scale metabolic model of Flavonifractor plautii ERR2221305, version 2.01: 7 reactions and 7 genes.

- H2O + N6-Acetyl-LL-2,6-diaminoheptanedioate <=> LL-2,6-Diaminoheptanedioate + Acetate in the cytosol. N-acetyl-L,L-diaminopimelate deacetylase (EC 3.5.1.47), encoded by ERR2221305.contigs.RAST.CDS.3967.
- LL-2,6-Diaminoheptanedioate <=> meso-2,6-Diaminoheptanedioate in the cytosol. diaminopimelate epimerase (EC 5.1.1.7), encoded by ERR2221305.contigs.RAST.CDS.1487.
- meso-2,6-Diaminoheptanedioate + H+ => CO2 + L-lysine in the cytosol. diaminopimelate decarboxylase (EC 4.1.1.20), encoded by ERR2221305.contigs.RAST.CDS.1485.
- L-lysine <=> (3S)-3,6-Diaminohexanoate in the cytosol. Lysine 2,3-aminomutase (EC 5.4.3.2), encoded by ERR2221305.contigs.RAST.CDS.1087.
- (3S)-3,6-Diaminohexanoate <=> (3S,5S)-3,5-Diaminocaproate in the cytosol. (3S)-3,6-Diaminohexanoate 5,6-aminomutase (EC 5.4.3.3), encoded by ERR2221305.contigs.RAST.CDS.1089 or ERR2221305.contigs.RAST.CDS.1088.
- H+ + L-lysine => 1,5-Diaminopentane + CO2 in the cytosol. lysine decarboxylase (EC 4.1.1.18), encoded by ERR2221305.contigs.RAST.CDS.889.
- L-2-Amino-6-oxopimelate => H2O + H+ + 2,3,4,5-Tetrahydrodipicolinate in the cytosol. L-2-Amino-6-oxopimelate conversion to 2,3,4,5-Tetrahydrodipicolinate (spontaneous), no gene assigned.

Subsystem: Lysine metabolism